Chromatin organisation > nucleosome remodeling > INO80 chromatin remodeling complex > component ARP5
Digitaria exilis, MapMan bin assignment (PLAZA 5.0)

Identifier: 12.4.3.2
Parent bin: Chromatin organisation > nucleosome remodeling > INO80 chromatin remodeling complex

Genes assigned to this bin (2):
- Dexi5B01G0007310
- Dexi5A01G0006840
